Organism: Arabidopsis lyrata
Source: PlantRegMap
Method: promoter scan with the factor's binding motif, no further support

Genes with the motif in their promoter (244):
485277, 940114, 919131, 922006, 314258, 908052, 478162, 493456, 951577, 321185, 940650, 905276, 477281, 484593, 927538, 475258, 949557, 944626, 897457, 473401, 919562, 352427, 915980, 314728, 347985,
927275, 470240, 926029, 947326, 477679, 342855, 332814, 924514, 480099, 896655, 908255, 493637, 344669, 938803, 494886, 324725, 949566, 923698, 892043, 320059, 479848, 937263, 494572, 949598, 493849,
351064, 899831, 931500, 938640, 948136, 492904, 916831, 947750, 930907, 911114, 314403, 941038, 918482, 952009, 946938, 350644, 925006, 494078, 495218, 490270, 936320, 896372, 909064, 930858, 941039,
486951, 482101, 487246, 329436, 492722, 914878, 490637, 906179, 482367, 497012, 480743, 474085, 485539, 315481, 312946, 916425, 938801, 324953, 480348, 480100, 927517, 480045, 914657, 932013, 891081,
482103, 487469, 887299, 926196, 946935, 945681, 344684, 477071, 482717, 933891, 923674, 490737, 488348, 470715, 485258, 905975, 903963, 907518, 930834, 497011, 952594, 490319, 912736, 923426, 897212,
932907, 492880, 913997, 920983, 940762, 914882, 311310, 926015, 940050, 471241, 489752, 477484, 497125, 904110, 951916, 344146, 311240, 942694, 934147, 356389, 927110, 471806, 918657, 894281, 495410,
478950, 945393, 933821, 353556, 332313, 472381, 353659, 314206, 480800, 927279, 950998, 479261, 330612, 491237, 945701, 943961, 926044, 914329, 485952, 476247, 478506, 891274, 919005, 947117, 338229,
938078, 906053, 952110, 496732, 936473, 916592, 934747, 482922, 923526, 472983, 331037, 487335, 936587, 485989, 943255, 919413, 910974, 891006, 489874, 480310, 923688, 493323, 496768, 952238, 891548,
493559, 474976, 478943, 477029, 493454, 496771, 476926, 950858, 330061, 474420, 323966, 899003, 473458, 473602, 357347, 918244, 471833, 323545, 331373, 924612, 491849, 482988, 491137, 920110, 475065,
478100, 900399, 471412, 922778, 496511, 913198, 496396, 952422, 488633, 927655, 919580, 472948, 942806, 315476, 474494, 340367, 344625, 490182, 338829

Regulon: 918785 targets
